Pathway: Riboflavin metabolism - Punctularia strigosozonata
KEGG pathway psq00740
Organism: Punctularia strigosozonata (Eukaryotes > Fungi > Basidiomycetes > Agaricomycetes)
Genes are placed on KEGG's reference pathway by orthology. The organism may not use every step.
Class: Metabolism > Metabolism of cofactors and vitamins

## Riboflavin biosynthesis, fungi, GTP => riboflavin/FMN/FAD (module M00911, partly present)
(1) GTP => 2,5-Diamino-6-(5-phospho-D-ribosylamino)pyrimidin-4(3H)-one. GTP + 4 H2O <=> Formate + 2,5-Diamino-6-(5-phospho-D-ribosylamino)pyrimidin-4(3H)-one + 2 Orthophosphate (R00425, EC 3.5.4.25). Catalysed by GTP cyclohydrolase II: PUNSTDRAFT_132621.
(2) 2,5-Diamino-6-(5-phospho-D-ribosylamino)pyrimidin-4(3H)-one => 2,5-Diamino-6-(5-phospho-D-ribitylamino)pyrimidin-4(3H)-one. 2,5-Diamino-6-(5-phospho-D-ribosylamino)pyrimidin-4(3H)-one + NADH + H+ <=> 2,5-Diamino-6-(5-phospho-D-ribitylamino)pyrimidin-4(3H)-one + NAD+ (R09375, EC 1.1.1.302). Catalysed by 2,5-diamino-6-(ribosylamino)-4(3H)-pyrimidinone 5'-phosphate reductase: PUNSTDRAFT_56735. Alternatively: 2,5-Diamino-6-(5-phospho-D-ribosylamino)pyrimidin-4(3H)-one + NADPH + H+ <=> 2,5-Diamino-6-(5-phospho-D-ribitylamino)pyrimidin-4(3H)-one + NADP+ (R09376, EC 1.1.1.302). Catalysed by 2,5-diamino-6-(ribosylamino)-4(3H)-pyrimidinone 5'-phosphate reductase: PUNSTDRAFT_56735.
(3) 2,5-Diamino-6-(5-phospho-D-ribitylamino)pyrimidin-4(3H)-one => 5-Amino-6-(5'-phospho-D-ribitylamino)uracil. Reaction R09377. No gene is listed for this step.
(4) 5-Amino-6-(5'-phospho-D-ribitylamino)uracil => 5-Amino-6-(1-D-ribitylamino)uracil. Reaction R07280. No gene is listed for this step.
(5) New starting compound: D-Ribulose 5-phosphate => L-3,4-Dihydroxybutan-2-one 4-phosphate. Reaction R07281. No gene is listed for this step.
(6) 5-Amino-6-(1-D-ribitylamino)uracil + L-3,4-Dihydroxybutan-2-one 4-phosphate => 6,7-Dimethyl-8-(D-ribityl)lumazine. 5-Amino-6-(1-D-ribitylamino)uracil + L-3,4-Dihydroxybutan-2-one 4-phosphate <=> 6,7-Dimethyl-8-(D-ribityl)lumazine + 2 H2O + Orthophosphate (R04457, EC 2.5.1.78). Catalysed by 6,7-dimethyl-8-ribityllumazine synthase: PUNSTDRAFT_114622.
(7) 6,7-Dimethyl-8-(D-ribityl)lumazine => Riboflavin. 2 6,7-Dimethyl-8-(D-ribityl)lumazine <=> Riboflavin + 5-Amino-6-(1-D-ribitylamino)uracil (R00066, EC 2.5.1.9). Catalysed by riboflavin synthase: PUNSTDRAFT_95318.
(8) Riboflavin => FMN. ATP + Riboflavin <=> ADP + FMN (R00549, EC 2.7.1.26). Catalysed by riboflavin kinase: PUNSTDRAFT_63874.
(9) FMN => FAD. ATP + FMN <=> Diphosphate + FAD (R00161, EC 2.7.7.2). Catalysed by FAD synthetase: PUNSTDRAFT_49236.

## Further reactions
- FMN => Riboflavin. FMN + H2O <=> Riboflavin + Orthophosphate (R00548, EC 3.1.3.2). Catalysed by acid phosphatase: PUNSTDRAFT_143242, PUNSTDRAFT_108926, PUNSTDRAFT_62560; low molecular weight phosphotyrosine protein phosphatase: PUNSTDRAFT_110222; lysosomal acid phosphatase: PUNSTDRAFT_117173.
- Dimethylallyl diphosphate => Dimethylallyl phosphate. Dimethylallyl diphosphate + H2O <=> Dimethylallyl phosphate + Orthophosphate (R12896, EC 3.6.1.-). Catalysed by ADP-ribose diphosphatase: PUNSTDRAFT_135150.
